# VEGF signaling pathway - Trichechus manatus latirostris (Florida manatee)
KEGG pathway tmu04370
Organism: Trichechus manatus latirostris (Florida manatee) (Eukaryotes > Animals > Mammals > other Eutheria)
Derived from the reference map by orthology, which does not show that the pathway is active here.
Class: Environmental Information Processing > Signal transduction

There is now much evidence that VEGFR-2 is the major mediator of VEGF-driven responses in endothelial cells and it is considered to be a crucial signal transducer in both physiologic and pathologic angiogenesis. The binding of VEGF to VEGFR-2 leads to a cascade of different signaling pathways, resulting in the up-regulation of genes involved in mediating the proliferation and migration of endothelial cells and promoting their survival and vascular permeability. For example, the binding of VEGF to VEGFR-2 leads to dimerization of the receptor, followed by intracellular activation of the PLCgamma;PKC-Raf kinase-MEK-mitogen-activated protein kinase (MAPK) pathway and subsequent initiation of DNA synthesis and cell growth, whereas activation of the phosphatidylinositol 3' -kinase (PI3K)-Akt pathway leads to increased endothelial-cell survival. Activation of PI3K, FAK, and p38 MAPK is implicated in cell migration signaling.

Interactions and regulation (reference wiring, genes placed by orthology):
  Key: -> activation, -| inhibition, => induced expression, =| repressed expression, --- binding, -+- dissociation, ..> indirect effect, -/- lost interaction, ... state change.
  VEGFA -> KDR
  KDR -> SH2D2A; PLCG1/PLCG2; SHC2; PTK2; PXN; CDC42; PIK3CB group (PIK3CB, PIK3CA, PIK3CD, PIK3R3, PIK3R2, PIK3R1); SRC
  PLCG1/PLCG2 -> PPP3CB group (PPP3CB, PPP3CA, PPP3CC, PPP3R1, PPP3R2); PLA2G4A group (PLA2G4A, PLA2G4E, PLA2G4F, PLA2G4B, PLA2G4D); NOS3 via Calcium cation
  PLCG1/PLCG2 -> PRKCA/PRKCB/PRKCG via Diacylglycerol
  PLCG1/PLCG2 --- SH2D2A
  PRKCA/PRKCB/PRKCG -> RAF1
  PRKCA/PRKCB/PRKCG -> SPHK2/SPHK1 (phosphorylation)
  SPHK2/SPHK1 ..> HRAS/KRAS/NRAS
  HRAS/KRAS/NRAS -> RAF1
  RAF1 -> MAP2K1/MAP2K2 (phosphorylation)
  MAP2K1/MAP2K2 -> MAPK3/MAPK1 (phosphorylation)
  MAPK3/MAPK1 -> PLA2G4A group
  PPP3CB group -> NFATC2 (dephosphorylation)
  NFATC2 => PTGS2
  SRC -> PIK3CB group
  PIK3CB group -> RAC1/RAC2/RAC3; AKT1/AKT2/AKT3 via Phosphatidylinositol-3,4,5-trisphosphate
  AKT1/AKT2/AKT3 -> NOS3 (phosphorylation)
  AKT1/AKT2/AKT3 -| CASP9; BAD (phosphorylation)
  CDC42 -> MAPK12 group (MAPK12, MAPK11, MAPK14, MAPK13)
  MAPK12 group -> MAPKAPK2/MAPKAPK3 (phosphorylation)
  MAPKAPK2/MAPKAPK3 -> HSPB1 (phosphorylation)

Genes:
  VEGFA (101341920): vascular endothelial growth factor A [K05448]
  KDR (101348626): vascular endothelial growth factor receptor 2 isoform X1 [K05098; EC 2.7.10.1]
  SH2D2A (101359851): SH2 domain-containing protein 2A [K08273]
  PLCG1 (101359597): 1-phosphatidylinositol 4,5-bisphosphate phosphodiesterase gamma-1 isoform X2 [K01116; EC 3.1.4.11]
  PLCG2 (101346393): 1-phosphatidylinositol 4,5-bisphosphate phosphodiesterase gamma-2 isoform X1 [K05859; EC 3.1.4.11]
  PRKCA (101348250): protein kinase C alpha type isoform X2 [K02677; EC 2.7.11.13]
  PRKCB (101356454): classical protein kinase C beta type [K19662; EC 2.7.11.13]
  PRKCG (101351254): classical protein kinase C gamma type [K19663; EC 2.7.11.13]
  SPHK2 (101357482): sphingosine kinase 2 [K04718; EC 2.7.1.91]
  SPHK1 (101349439): sphingosine kinase 1 [K04718; EC 2.7.1.91]
  HRAS (101342804): GTPase HRas isoform X2 [K02833]
  KRAS (101347525): GTPase KRas isoform X3 [K07827]
  NRAS (101344230): GTPase NRas isoform X1 [K07828]
  RAF1 (101357840): RAF proto-oncogene serine/threonine-protein kinase [K04366; EC 2.7.11.1]
  MAP2K1 (101343332): mitogen-activated protein kinase kinase 1 [K04368; EC 2.7.12.2]
  MAP2K2 (101341078): mitogen-activated protein kinase kinase 2 [K04369; EC 2.7.12.2]
  MAPK3 (101340589): mitogen-activated protein kinase 1/3 [K04371; EC 2.7.11.24]
  MAPK1 (101358526): mitogen-activated protein kinase 1/3 [K04371; EC 2.7.11.24]
  PLA2G4A (101345270): cytosolic phospholipase A2 [K16342; EC 3.1.1.4]
  PLA2G4E (101354943): cytosolic phospholipase A2 [K16342; EC 3.1.1.4]
  PLA2G4F (101355199): cytosolic phospholipase A2 [K16342; EC 3.1.1.4]
  PLA2G4B (101352550): cytosolic phospholipase A2 [K16342; EC 3.1.1.4]
  PLA2G4D (101353066): cytosolic phospholipase A2 [K16342; EC 3.1.1.4]
  PPP3CB (101353424): serine/threonine-protein phosphatase 2B catalytic subunit beta isoform isoform X2 [K04348; EC 3.1.3.16]
  PPP3CA (101357894): serine/threonine-protein phosphatase 2B catalytic subunit alpha isoform isoform X1 [K04348; EC 3.1.3.16]
  PPP3CC (101347440): serine/threonine-protein phosphatase 2B catalytic subunit gamma isoform [K04348; EC 3.1.3.16]
  PPP3R1 (101343394): calcineurin subunit B type 1 isoform X2 [K06268]
  PPP3R2 (101355330): calcineurin subunit B type 2 [K06268]
  NFATC2 (101355751): nuclear factor of activated T-cells, cytoplasmic 2 isoform X2 [K17332]
  PTGS2 (101345018): prostaglandin G/H synthase 2 [K11987; EC 1.14.99.1]
  PTK2 (101351714): focal adhesion kinase 1 [K05725; EC 2.7.10.2]
  SHC2 (101359726): SHC-transforming protein 2 [K17447]
  PXN (101359554): paxillin isoform X1 [K05760]
  CDC42 (101361943): cell division control protein 42 homolog isoform X1 [K04393]
  MAPK12 (101352466): p38 MAP kinase [K04441; EC 2.7.11.24]
  MAPK11 (101347350): p38 MAP kinase [K04441; EC 2.7.11.24]
  MAPK14 (101361614): p38 MAP kinase [K04441; EC 2.7.11.24]
  MAPK13 (101361872): p38 MAP kinase [K04441; EC 2.7.11.24]
  MAPKAPK2 (101342996): MAP kinase-activated protein kinase 2 [K04443; EC 2.7.11.1]
  MAPKAPK3 (101346344): MAP kinase-activated protein kinase 3 isoform X1 [K04444; EC 2.7.11.1]
  HSPB1 (101345916): heat shock protein beta-1 [K04455]
  SRC (101342555): proto-oncogene tyrosine-protein kinase Src [K05704; EC 2.7.10.2]
  PIK3CB (101358678): phosphatidylinositol 4,5-bisphosphate 3-kinase catalytic subunit beta isoform isoform X1 [K00922; EC 2.7.1.153]
  PIK3CA (101346849): phosphatidylinositol 4,5-bisphosphate 3-kinase catalytic subunit alpha isoform isoform X1 [K00922; EC 2.7.1.153]
  PIK3CD (101359658): phosphatidylinositol 4,5-bisphosphate 3-kinase catalytic subunit delta isoform isoform X2 [K00922; EC 2.7.1.153]
  PIK3R3 (101351035): phosphatidylinositol 3-kinase regulatory subunit gamma [K02649]
  PIK3R2 (101343804): phosphatidylinositol 3-kinase regulatory subunit beta [K02649]
  PIK3R1 (101347746): phosphatidylinositol 3-kinase regulatory subunit alpha isoform X1 [K02649]
  RAC1 (101356054): ras-related C3 botulinum toxin substrate 1 [K04392]
  RAC2 (101355428): Ras-related C3 botulinum toxin substrate 2 [K07860]
  RAC3 (101360313): Ras-related C3 botulinum toxin substrate 3 [K07861]
  AKT1 (101360493): RAC serine/threonine-protein kinase [K04456; EC 2.7.11.1]
  AKT2 (101356099): RAC serine/threonine-protein kinase [K04456; EC 2.7.11.1]
  AKT3 (101350197): RAC serine/threonine-protein kinase [K04456; EC 2.7.11.1]
  NOS3 (101356953): nitric oxide synthase, endothelial isoform X1 [K13242; EC 1.14.13.39]
  CASP9 (101355103): caspase 9 [K04399; EC 3.4.22.62]
  BAD (101352047): Bcl-2-antagonist of cell death [K02158]

Compounds on the reference map, across all species:
Calcium cation; Diacylglycerol; Nitric oxide; D-myo-Inositol 1,4,5-trisphosphate; Prostaglandin I2; Phosphatidylinositol-3,4,5-trisphosphate

Related pathways:
  Arachidonic acid metabolism; MAPK signaling pathway; Calcium signaling pathway; PI3K-Akt signaling pathway; Focal adhesion
